A KEGG organism pathway
Organism: Streptococcus pasteurianus (Prokaryotes > Bacteria > Bacilli > Streptococcus)
Projected from a reference pathway through KEGG orthologs, so not all of it need apply to this organism.

Reactions:
- 2-Oxo-3-hydroxy-4-phosphobutanoate <=> O-Phospho-4-hydroxy-L-threonine. O-Phospho-4-hydroxy-L-threonine + 2-Oxoglutarate <=> 2-Oxo-3-hydroxy-4-phosphobutanoate + L-Glutamate (R05085, EC 2.6.1.52). Catalysed by phosphoserine aminotransferase: serC (SGPB_1556).
- O-Phospho-4-hydroxy-L-threonine => 4-Hydroxy-L-threonine. O-Phospho-4-hydroxy-L-threonine + H2O <=> 4-Hydroxy-L-threonine + Orthophosphate (R05086, EC 4.2.3.1). Catalysed by threonine synthase: thrC (SGPB_0043).
- Pyridoxal => Pyridoxal phosphate. ATP + Pyridoxal <=> ADP + Pyridoxal phosphate (R00174, EC 2.7.1.35). Catalysed by pyridoxine kinase: thiD.1 (SGPB_0240), pdxK (SGPB_0967).
- Pyridoxine => Pyridoxine phosphate. ATP + Pyridoxine <=> ADP + Pyridoxine phosphate (R01909, EC 2.7.1.35). Catalysed by pyridoxine kinase: thiD.1, pdxK.
- Pyridoxamine => Pyridoxamine phosphate. ATP + Pyridoxamine <=> ADP + Pyridoxamine phosphate (R02493, EC 2.7.1.35). Catalysed by pyridoxine kinase: thiD.1, pdxK.

Name of this pathway: Vitamin B6 metabolism - Streptococcus pasteurianus
KEGG pathway stb00750
Class: Metabolism > Metabolism of cofactors and vitamins
